A KEGG organism pathway
Organism: Corynebacterium pseudodiphtheriticum (Prokaryotes > Bacteria > Actinomycetota > Corynebacterium)
The steps and any description are KEGG's general ones. This genome's genes are matched to them by orthology.
Only part of this genome's gene assignments is listed here.

Reactions
* 3-Hydroxypimeloyl-CoA => 3-Oxopimeloyl-CoA. 3-Hydroxypimeloyl-CoA + NAD+ <=> 3-Oxopimeloyl-CoA + NADH + H+ (R05305, EC 1.1.1.35). Catalysed by 3-hydroxyacyl-CoA dehydrogenase: L9H27_02820.
* Glutaryl-CoA => Crotonoyl-CoA. Glutaryl-CoA + Electron-transferring flavoprotein <=> Crotonoyl-CoA + Reduced electron-transferring flavoprotein + CO2 (R02488, EC 1.3.8.6). Catalysed by glutaryl-CoA dehydrogenase: L9H27_02815.
* Crotonoyl-CoA => (S)-3-Hydroxybutanoyl-CoA. (S)-3-Hydroxybutanoyl-CoA <=> Crotonoyl-CoA + H2O (R03026, EC 4.2.1.17). Catalysed by enoyl-CoA hydratase: L9H27_07615.
* Acetoacetyl-CoA => Acetyl-CoA. 2 Acetyl-CoA <=> CoA + Acetoacetyl-CoA (R00238, EC 2.3.1.9). Catalysed by acetyl-CoA C-acetyltransferase: L9H27_01130, L9H27_02825, L9H27_04675.

Name of this pathway: Benzoate degradation - Corynebacterium pseudodiphtheriticum
KEGG pathway cpsp00362
Class: Metabolism > Xenobiotics biodegradation and metabolism
